Carbohydrate-active enzymes of one genome, by CAZy family (locus or protein name [GenBank protein]).
Glycoside Hydrolases (GH) in 37 proteins; GlycosylTransferases (GT) in 73 proteins; Polysaccharide Lyases (PL) in 4 proteins; Carbohydrate Esterases (CE) in 6 proteins; Carbohydrate-Binding Modules (CBM) in 11 proteins

GH1 (1): AYJ57_00695 [ANT59007.1]
GH3 (1): AYJ57_13770 [ANT61347.1]
GH8 (1): AYJ57_03365 [ANT59486.1]
GH13 (3): AYJ57_24365 [ANT63617.1]; AYJ57_12455 [ANT61106.1]; AYJ57_00720 [ANT59011.1]
GH16 (2): AYJ57_23180 [ANT63390.1]; AYJ57_23220 [ANT63397.1]
GH23 (5): AYJ57_02155 [ANT59267.1]; AYJ57_16590 [ANT62056.1]; AYJ57_04690 [ANT59729.1]; AYJ57_15595 [ANT61883.1]; AYJ57_11460 [ANT60926.1]
GH25 (1): AYJ57_19400 [ANT62555.1]
GH28 (1): AYJ57_18585 [ANT62416.1]
GH39 (1): AYJ57_22600 [ANT63268.1]
GH77 (1): AYJ57_00660 (fragment) [ANT59000.1]
GH102 (1): AYJ57_07750 [ANT60266.1]
GH103 (5): AYJ57_13070 [ANT61219.1]; AYJ57_06735 [ANT61483.1]; AYJ57_08665 [ANT60423.1]; AYJ57_22810 [ANT63369.1]; AYJ57_05515 [ANT61456.1]
GH105 (2): AYJ57_18580 [ANT62415.1]; AYJ57_21240 [ANT63138.1]
GH108 (1): AYJ57_00570 [ANT58983.1]
GH186 (2): AYJ57_03320 [ANT59478.1]; AYJ57_12750 [ANT61159.1]
GH188 (1): AYJ57_23310 [ANT63414.1]
GHnc (3): AYJ57_06695 [ANT60078.1]; AYJ57_22570 [ANT63262.1]; AYJ57_22680 [ANT63282.1]
GT2 (24): AYJ57_16615 [ANT62785.1]; AYJ57_13200 [ANT61242.1]; AYJ57_14950 [ANT61774.1]; AYJ57_07225 [ANT60172.1]; AYJ57_13140 [ANT61231.1]; AYJ57_18455 [ANT62391.1]; AYJ57_23210 [ANT63395.1]; AYJ57_07255 [ANT60178.1]; AYJ57_10210 [ANT61533.1]; AYJ57_18460 [ANT62392.1]; AYJ57_23245 [ANT63402.1]; AYJ57_25345 [ANT63802.1]; AYJ57_09580 [ANT60591.1]; AYJ57_24990 [ANT63732.1]; AYJ57_23135 [ANT63382.1]; AYJ57_14955 [ANT61775.1]; AYJ57_13175 [ANT61238.1]; AYJ57_03375 [ANT59488.1]; AYJ57_25370 [ANT63807.1]; AYJ57_23200 [ANT63393.1]; AYJ57_07270 [ANT60181.1]; AYJ57_23140 [ANT63383.1]; AYJ57_03315 [ANT59477.1]; AYJ57_23240 [ANT63401.1]
GT4 (23): AYJ57_10025 [ANT60673.1]; AYJ57_07180 [ANT60165.1]; AYJ57_22595 [ANT63267.1]; AYJ57_22575 [ANT63263.1]; AYJ57_06645 [ANT60068.1]; AYJ57_13255 [ANT61253.1]; AYJ57_10020 [ANT60672.1]; AYJ57_02080 [ANT59254.1]; AYJ57_22610 [ANT63270.1]; AYJ57_13240 [ANT61250.1]; AYJ57_00825 [ANT59029.1]; AYJ57_07220 [ANT60171.1]; AYJ57_07275 [ANT60182.1]; AYJ57_09985 [ANT60666.1]; AYJ57_09565 [ANT60588.1]; AYJ57_14960 [ANT61776.1]; AYJ57_05580 [ANT59885.1]; AYJ57_25240 [ANT63772.1]; AYJ57_23120 [ANT63379.1]; AYJ57_25350 [ANT63803.1]; AYJ57_05575 [ANT59884.1]; AYJ57_07170 [ANT60163.1]; AYJ57_18465 [ANT62393.1]
GT5 (1): AYJ57_00670 [ANT59002.1]
GT14 (2): AYJ57_09555 [ANT60586.1]; AYJ57_07010 [ANT60134.1]
GT19 (1): AYJ57_00930 [ANT59047.1]
GT20 (1): AYJ57_01120 [ANT59082.1]
GT21 (1): AYJ57_10200 [ANT60705.1]
GT26 (2): AYJ57_18440 (fragment) [ANT62815.1]; AYJ57_07205 [ANT61493.1]
GT28 (1): AYJ57_11575 [ANT61555.1]
GT30 (2): AYJ57_10505 [ANT60756.1]; AYJ57_16500 [ANT62043.1]
GT35 (1): AYJ57_00685 [ANT59005.1]
GT51 (3): AYJ57_05405 [ANT59856.1]; AYJ57_08415 [ANT60376.1]; AYJ57_12065 [ANT61035.1]
GT81 (1): AYJ57_12470 [ANT61109.1]
GT89 (1): AYJ57_23115 [ANT63378.1]
GT107+GT107 (1): AYJ57_03865 [ANT61426.1]
GT119 (2): AYJ57_04390 [ANT59671.1]; AYJ57_11570 [ANT60947.1]
GT121 (1): AYJ57_09970 [ANT60663.1]
GTnc (5): AYJ57_13870 [ANT61587.1]; AYJ57_22650 [ANT63276.1]; AYJ57_23195 [ANT63392.1]; AYJ57_13880 [ANT61363.1]; AYJ57_09560 [ANT60587.1]
PL1 (3): AYJ57_14125 (fragment) [ANT61629.1]; AYJ57_05585 (fragment) [ANT59886.1]; AYJ57_10005 [ANT60669.1]
PL5 (1): AYJ57_24940 [ANT63722.1]
CE4 (4): AYJ57_24100 [ANT63552.1]; AYJ57_16105 [ANT61970.1]; AYJ57_24660 [ANT63671.1]; AYJ57_05475 [ANT61454.1]
CE9 (1): AYJ57_24690 [ANT63677.1]
CE11 (1): AYJ57_11620 [ANT61557.1]
CBM48+GH13 (5): AYJ57_09210 [ANT60520.1]; AYJ57_00665 [ANT59001.1]; AYJ57_24375 [ANT63619.1]; AYJ57_24370 [ANT63618.1]; AYJ57_00680 [ANT59004.1]
CBM50 (2): AYJ57_12170 [ANT61055.1]; AYJ57_01755 [ANT59193.1]
CBM50+CBM50 (1): AYJ57_11915 [ANT61009.1]
CBMnc+CBMnc+CBM35+CBMnc+CBM35+CBM35+CBMnc+CBM35+CBM35+CBMnc+CBM6+CBM6+CBM6 (1): AYJ57_20665 [ANT62899.1]

Together, these records describe Salipiger sp. CCB-MM3.